A KEGG organism pathway
Organism: Candidatus Methylomirabilis oxygeniifera (Prokaryotes > Bacteria > Bacteria incertae sedis > Methylomirabilis)
The steps and any description are KEGG's general ones. This genome's genes are matched to them by orthology.

Reaction sequence 1 (genes listed for only part of it)
1) D-Glyceraldehyde 3-phosphate + Pyruvate <=> 1-Deoxy-D-xylulose 5-phosphate. Reaction R05636. No gene is listed for this step.
2) 1-Deoxy-D-xylulose 5-phosphate => 2-C-Methyl-D-erythritol 4-phosphate. 2-C-Methyl-D-erythritol 4-phosphate + NADP+ <=> 1-Deoxy-D-xylulose 5-phosphate + NADPH + H+ (R05688, EC 1.1.1.267). Catalysed by 1-deoxy-D-xylulose-5-phosphate reductoisomerase: dxr (DAMO_2466).
3) 2-C-Methyl-D-erythritol 4-phosphate => 4-(Cytidine 5'-diphospho)-2-C-methyl-D-erythritol. Reaction R05633. No gene is listed for this step.
4) 4-(Cytidine 5'-diphospho)-2-C-methyl-D-erythritol => 2-Phospho-4-(cytidine 5'-diphospho)-2-C-methyl-D-erythritol. 4-(Cytidine 5'-diphospho)-2-C-methyl-D-erythritol + ATP <=> 2-Phospho-4-(cytidine 5'-diphospho)-2-C-methyl-D-erythritol + ADP (R05634, EC 2.7.1.148). Catalysed by 4-diphosphocytidyl-2-C-methyl-D-erythritol kinase: DAMO_0505.
5) 2-Phospho-4-(cytidine 5'-diphospho)-2-C-methyl-D-erythritol => 2-C-Methyl-D-erythritol 2,4-cyclodiphosphate. Reaction R05637. No gene is listed for this step.
6) 2-C-Methyl-D-erythritol 2,4-cyclodiphosphate => 1-Hydroxy-2-methyl-2-butenyl 4-diphosphate. 2-C-Methyl-D-erythritol 2,4-cyclodiphosphate + 2 Reduced ferredoxin <=> 1-Hydroxy-2-methyl-2-butenyl 4-diphosphate + H2O + 2 Oxidized ferredoxin (R08689, EC 1.17.7.1). Catalysed by (E)-4-hydroxy-3-methylbut-2-enyl-diphosphate synthase: ispG (DAMO_2468). Alternatively: 1-Hydroxy-2-methyl-2-butenyl 4-diphosphate + H2O + Oxidized flavodoxin <=> 2-C-Methyl-D-erythritol 2,4-cyclodiphosphate + Reduced flavodoxin (R10859, EC 1.17.7.3). Catalysed by (E)-4-hydroxy-3-methylbut-2-enyl-diphosphate synthase: ispG.
7) 1-Hydroxy-2-methyl-2-butenyl 4-diphosphate => Isopentenyl diphosphate. 1-Hydroxy-2-methyl-2-butenyl 4-diphosphate + 2 Reduced ferredoxin + 2 H+ <=> Isopentenyl diphosphate + 2 Oxidized ferredoxin + H2O (R05884, EC 1.17.7.4). Catalysed by 4-hydroxy-3-methylbut-2-en-1-yl diphosphate reductase: ispH (DAMO_1044).
8) Isopentenyl diphosphate <=> Dimethylallyl diphosphate. Reaction R01123. No gene is listed for this step.

Reaction sequence 2
1) Dimethylallyl diphosphate + Isopentenyl diphosphate => Geranyl diphosphate. Dimethylallyl diphosphate + Isopentenyl diphosphate <=> Diphosphate + Geranyl diphosphate (R01658, EC 2.5.1.1). Catalysed by geranylgeranyl diphosphate synthase, type II: DAMO_0323.
2) Geranyl diphosphate + Isopentenyl diphosphate => trans,trans-Farnesyl diphosphate. Geranyl diphosphate + Isopentenyl diphosphate <=> Diphosphate + trans,trans-Farnesyl diphosphate (R02003, EC 2.5.1.10). Catalysed by geranylgeranyl diphosphate synthase, type II: DAMO_0323.
3) trans,trans-Farnesyl diphosphate + Isopentenyl diphosphate => Geranylgeranyl diphosphate. trans,trans-Farnesyl diphosphate + Isopentenyl diphosphate <=> Diphosphate + Geranylgeranyl diphosphate (R02061, EC 2.5.1.29). Catalysed by geranylgeranyl diphosphate synthase, type II: DAMO_0323.

Further reactions
Acetyl-CoA <=> Acetoacetyl-CoA. 2 Acetyl-CoA <=> CoA + Acetoacetyl-CoA (R00238, EC 2.3.1.9). Catalysed by acetyl-CoA C-acetyltransferase: DAMO_0652, DAMO_0683.
trans-Anhydromevalonate 5-phosphate => Isopentenyl phosphate. trans-Anhydromevalonate 5-phosphate <=> Isopentenyl phosphate + CO2 (R12895, EC 4.1.1.126). Catalysed by flavin prenyltransferase: yclB (DAMO_1091).
Geranyl diphosphate + Isopentenyl diphosphate => 2-cis,6-trans-Farnesyl diphosphate. Geranyl diphosphate + Isopentenyl diphosphate <=> 2-cis,6-trans-Farnesyl diphosphate + Diphosphate (R08528, EC 2.5.1.68). Catalysed by short-chain Z-isoprenyl diphosphate synthase: ispU (DAMO_2077).
1-Hydroxy-2-methyl-2-butenyl 4-diphosphate => Dimethylallyl diphosphate. Dimethylallyl diphosphate + 2 Oxidized ferredoxin + H2O <=> 1-Hydroxy-2-methyl-2-butenyl 4-diphosphate + 2 Reduced ferredoxin + 2 H+ (R08210, EC 1.17.7.4). Catalysed by 4-hydroxy-3-methylbut-2-en-1-yl diphosphate reductase: ispH.
trans,trans-Farnesyl diphosphate => all-trans-Octaprenyl diphosphate. trans,trans-Farnesyl diphosphate + 5 Isopentenyl diphosphate <=> all-trans-Octaprenyl diphosphate + 5 Diphosphate (R09248, EC 2.5.1.90). Catalysed by octaprenyl-diphosphate synthase: DAMO_2260.

Compounds on the reference map, across all species
Pyruvate; Acetyl-CoA; D-Glyceraldehyde 3-phosphate; Isopentenyl diphosphate; Dimethylallyl diphosphate; Acetoacetyl-CoA; Geranyl diphosphate; Geranylgeranyl diphosphate; (S)-3-Hydroxy-3-methylglutaryl-CoA; (R)-Mevalonate; trans,trans-Farnesyl diphosphate; (R)-5-Phosphomevalonate; (2E,6E)-Farnesol; (R)-5-Diphosphomevalonate; all-trans-Hexaprenyl diphosphate; cis-1,4-Polyisoprene; 2-trans,6-trans-Farnesal; all-trans-Nonaprenyl diphosphate; all-trans-Octaprenyl diphosphate; all-trans-Heptaprenyl diphosphate; Protein C-terminal S-farnesyl-L-cysteine; di-trans,poly-cis-Undecaprenyl diphosphate; Protein C-terminal S-farnesyl-L-cysteine methyl ester; Phytyl diphosphate; ditrans,polycis-Polyprenyl diphosphate; Polyprenol; 2-C-Methyl-D-erythritol 4-phosphate; 4-(Cytidine 5'-diphospho)-2-C-methyl-D-erythritol; 2-Phospho-4-(cytidine 5'-diphospho)-2-C-methyl-D-erythritol; 1-Deoxy-D-xylulose 5-phosphate; 2-C-Methyl-D-erythritol 2,4-cyclodiphosphate; 1-Hydroxy-2-methyl-2-butenyl 4-diphosphate; Isoprene; 2-cis,6-trans-Farnesyl diphosphate; all-trans-Decaprenyl diphosphate; trans,octacis-Decaprenyl diphosphate; Farnesylcysteine; 2-cis,6-cis-Farnesyl diphosphate; tritrans,heptacis-Undecaprenyl diphosphate; trans,polycis-Polyprenyl diphosphate; S-Farnesyl protein; trans,trans-Farnesyl phosphate; Isopentenyl phosphate; (R)-Mevalonate 3-phosphate; (R)-Mevalonate 3,5-bisphosphate; trans-Anhydromevalonate 5-phosphate

This pathway is Terpenoid backbone biosynthesis - Candidatus Methylomirabilis oxygeniifera.
KEGG pathway mox00900
Class: Metabolism > Metabolism of terpenoids and polyketides

Terpenoids, also known as isoprenoids, are a large class of natural products consisting of isoprene (C5) units. There are two biosynthetic pathways, the mevalonate pathway and the non-mevalonate pathway or the MEP/DOXP pathway, for the terpenoid building blocks: isopentenyl diphosphate (IPP) and dimethylallyl diphosphate (DMAPP). The action of prenyltransferases then generates higher-order building blocks: geranyl diphosphate (GPP), farsenyl diphosphate (FPP), and geranylgeranyl diphosphate (GGPP), which are the precursors of monoterpenoids (C10), sesquiterpenoids (C15), and diterpenoids (C20), respectively. Condensation of these building blocks gives rise to the precursors of sterols (C30) and carotenoids (C40). The MEP/DOXP pathway is absent in higher animals and fungi, but in green plants the MEP/DOXP and mevalonate pathways co-exist in separate cellular compartments. The MEP/DOXP pathway, operating in the plastids, is responsible for the formation of essential oil monoterpenes and linalyl acetate, some sesquiterpenes, diterpenes, and carotenoids and phytol. The mevalonate pathway, operating in the cytosol, gives rise to triterpenes, sterols, and most sesquiterpenes.

Related pathways
Glycolysis / Gluconeogenesis; Steroid biosynthesis; Ubiquinone and other terpenoid-quinone biosynthesis; Cysteine and methionine metabolism; Carotenoid biosynthesis; Sesquiterpenoid and triterpenoid biosynthesis
